9646 (GEMsforTrophicLevels): Formation and hydrolysis of cholesterol esters
Organism: Ailuropoda melanoleuca
179 reactions and 4 genes.

reaction | equation | compartment | EC | gene rule | PMID
HMR_3537 | cholesterol-ester plasma pool => 0.0001 cholesterol-ester-10,13,16,19-docosa + 0.0001 cholesterol-ester-10,13,16-docosa + 0.0001 cholesterol-ester-10-hepta + 0.0001 cholesterol-ester-11,14,17-eico + 0.0001 cholesterol-ester-11,14-eicosa + 0.0001 cholesterol-ester-11-docose + 0.0001 cholesterol-ester-11-eico + 0.0001 cholesterol-ester-12,15,18,21-tetracosa + 0.0001 cholesterol-ester-13,16,19-doco + 0.0001 cholesterol-ester-13,16-docosa + 0.0001 cholesterol-ester-13-docose + 0.0001 cholesterol-ester-13-eicose + 0.0001 cholesterol-ester-13-octade + 0.0001 cholesterol-ester-15-tetra + 0.0041 cholesterol-ester-4,7,10,13,16,19-doco + 0.0001 cholesterol-ester-4,7,10,13,16-docosa + 0.0071 cholesterol-ester-5,8,11,14,17-eico + 0.0001 cholesterol-ester-5,8,11-eico + 0.0001 cholesterol-ester-5-tetra + 0.0001 cholesterol-ester-6,9,12,15,18,21-tetra + 0.0001 cholesterol-ester-6,9,12,15,18-tetraco + 0.0001 cholesterol-ester-6,9,12,15-octa + 0.0001 cholesterol-ester-6,9-octa + 0.0001 cholesterol-ester-7,10,13,16,19-docosa + 0.0001 cholesterol-ester-7,10,13,16-docosa + 0.0406 cholesterol-ester-7-hexa + 0.0001 cholesterol-ester-7-octade + 0.0001 cholesterol-ester-7-tetrade + 0.0001 cholesterol-ester-8,11,14,17-eico + 0.0001 cholesterol-ester-8,11-eico + 0.0001 cholesterol-ester-9,12,15,18,21-tetra + 0.0001 cholesterol-ester-9,12,15,18-tetraco + 0.0001 cholesterol-ester-9-eicose + 0.0001 cholesterol-ester-9-heptade + 0.0001 cholesterol-ester-9-octa + 0.0001 cholesterol-ester-9-tetrade + 0.0518 cholesterol-ester-arach + 0.0001 cholesterol-ester-cis-vac + 0.005 cholesterol-ester-dihomo-gamma + 0.0001 cholesterol-ester-docosa + 0.0001 cholesterol-ester-eico + 0.0001 cholesterol-ester-gamma-lin + 0.0001 cholesterol-ester-heneico + 0.0001 cholesterol-ester-hepta + 0.0001 cholesterol-ester-hexacosa + 0.0001 cholesterol-ester-hexecose + 0.0001 cholesterol-ester-laur + 0.5254 cholesterol-ester-lin + 0.0061 cholesterol-ester-linolen + 0.0081 cholesterol-ester-myrist + 0.0001 cholesterol-ester-nanode + 0.1958 cholesterol-ester-ol + 0.138 cholesterol-ester-palm + 0.0001 cholesterol-ester-palmn + 0.0001 cholesterol-ester-penta + 0.0132 cholesterol-ester-stea + 0.0001 cholesterol-ester-tetraco + 0.0001 cholesterol-ester-trico + 0.0001 cholesterol-ester-tridec | lysosome | - | - | -
HMR_3584 | cholesterol-ester-10,13,16,19-docosa + H2O => 10,13,16,19-docosatetraenoic acid + cholesterol + H+ | lysosome | 3.1.1.13 | LIPA or CEL | -
HMR_3596 | cholesterol-ester-10,13,16-docosa + H2O => 10,13,16-docosatriynoic acid + cholesterol + H+ | lysosome | 3.1.1.13 | LIPA or CEL | -
HMR_3549 | cholesterol-ester-10-hepta + H2O => (10Z)-heptadecenoic acid + cholesterol + H+ | lysosome | 3.1.1.13 | LIPA or CEL | -
HMR_3582 | cholesterol-ester-11,14,17-eico + H2O => (11Z,14Z,17Z)-eicosatrienoic acid + cholesterol + H+ | lysosome | 3.1.1.13 | LIPA or CEL | -
HMR_3594 | cholesterol-ester-11,14-eicosa + H2O => (11Z,14Z)-eicosadienoic acid + cholesterol + H+ | lysosome | 3.1.1.13 | LIPA or CEL | -
HMR_3568 | cholesterol-ester-11-docose + H2O => cholesterol + cis-cetoleic acid + H+ | lysosome | 3.1.1.13 | LIPA or CEL | -
HMR_3561 | cholesterol-ester-11-eico + H2O => cholesterol + cis-gondoic acid + H+ | lysosome | 3.1.1.13 | LIPA or CEL | -
HMR_3585 | cholesterol-ester-12,15,18,21-tetracosa + H2O => 12,15,18,21-tetracosatetraenoic acid + cholesterol + H+ | lysosome | 3.1.1.13 | LIPA or CEL | -
HMR_3583 | cholesterol-ester-13,16,19-doco + H2O => 13,16,19-docosatrienoic acid + cholesterol + H+ | lysosome | 3.1.1.13 | LIPA or CEL | -
HMR_3595 | cholesterol-ester-13,16-docosa + H2O => (13Z,16Z)-docosadienoic acid + cholesterol + H+ | lysosome | 3.1.1.13 | LIPA or CEL | -
HMR_3567 | cholesterol-ester-13-docose + H2O => cholesterol + cis-erucic acid + H+ | lysosome | 3.1.1.13 | LIPA or CEL | -
HMR_3560 | cholesterol-ester-13-eicose + H2O => (13Z)-eicosenoic acid + cholesterol + H+ | lysosome | 3.1.1.13 | LIPA or CEL | -
HMR_3553 | cholesterol-ester-13-octade + H2O => (13Z)-octadecenoic acid + cholesterol + H+ | lysosome | 3.1.1.13 | LIPA or CEL | -
HMR_3571 | cholesterol-ester-15-tetra + H2O => cholesterol + H+ + nervonic acid | lysosome | 3.1.1.13 | LIPA or CEL | -
HMR_3581 | cholesterol-ester-4,7,10,13,16,19-doco + H2O => cholesterol + DHA + H+ | lysosome | 3.1.1.13 | LIPA or CEL | -
HMR_3593 | cholesterol-ester-4,7,10,13,16-docosa + H2O => (4Z,7Z,10Z,13Z,16Z)-DPA + cholesterol + H+ | lysosome | 3.1.1.13 | LIPA or CEL | -
HMR_3577 | cholesterol-ester-5,8,11,14,17-eico + H2O => cholesterol + EPA + H+ | lysosome | 3.1.1.13 | LIPA or CEL | -
HMR_3564 | cholesterol-ester-5,8,11-eico + H2O => cholesterol + H+ + mead acid | lysosome | 3.1.1.13 | LIPA or CEL | -
HMR_3543 | cholesterol-ester-5-tetra + H2O => cholesterol + H+ + physeteric acid | lysosome | 3.1.1.13 | LIPA or CEL | -
HMR_3580 | cholesterol-ester-6,9,12,15,18,21-tetra + H2O => (6Z,9Z,12Z,15Z,18Z,21Z)-THA + cholesterol + H+ | lysosome | 3.1.1.13 | LIPA or CEL | -
HMR_3592 | cholesterol-ester-6,9,12,15,18-tetraco + H2O => (6Z,9Z,12Z,15Z,18Z)-TPA + cholesterol + H+ | lysosome | 3.1.1.13 | LIPA or CEL | -
HMR_3575 | cholesterol-ester-6,9,12,15-octa + H2O => cholesterol + H+ + stearidonic acid | lysosome | 3.1.1.13 | LIPA or CEL | -
HMR_3557 | cholesterol-ester-6,9-octa + H2O => (6Z,9Z)-octadecadienoic acid + cholesterol + H+ | lysosome | 3.1.1.13 | LIPA or CEL | -
HMR_3578 | cholesterol-ester-7,10,13,16,19-docosa + H2O => cholesterol + DPA + H+ | lysosome | 3.1.1.13 | LIPA or CEL | -
HMR_3590 | cholesterol-ester-7,10,13,16-docosa + H2O => adrenic acid + cholesterol + H+ | lysosome | 3.1.1.13 | LIPA or CEL | -
HMR_3546 | cholesterol-ester-7-hexa + H2O => 7-palmitoleic acid + cholesterol + H+ | lysosome | 3.1.1.13 | LIPA or CEL | -
HMR_3556 | cholesterol-ester-7-octade + H2O => (7Z)-octadecenoic acid + cholesterol + H+ | lysosome | 3.1.1.13 | LIPA or CEL | -
HMR_3542 | cholesterol-ester-7-tetrade + H2O => (7Z)-tetradecenoic acid + cholesterol + H+ | lysosome | 3.1.1.13 | LIPA or CEL | -
HMR_3576 | cholesterol-ester-8,11,14,17-eico + H2O => cholesterol + H+ + omega-3-arachidonic acid | lysosome | 3.1.1.13 | LIPA or CEL | -
HMR_3563 | cholesterol-ester-8,11-eico + H2O => 8,11-eicosadienoic acid + cholesterol + H+ | lysosome | 3.1.1.13 | LIPA or CEL | -
HMR_3579 | cholesterol-ester-9,12,15,18,21-tetra + H2O => (9Z,12Z,15Z,18Z,21Z)-TPA + cholesterol + H+ | lysosome | 3.1.1.13 | LIPA or CEL | -
HMR_3591 | cholesterol-ester-9,12,15,18-tetraco + H2O => (9Z,12Z,15Z,18Z)-TTA + cholesterol + H+ | lysosome | 3.1.1.13 | LIPA or CEL | -
HMR_3562 | cholesterol-ester-9-eicose + H2O => 9-eicosenoic acid + cholesterol + H+ | lysosome | 3.1.1.13 | LIPA or CEL | -
HMR_3550 | cholesterol-ester-9-heptade + H2O => 9-heptadecylenic acid + cholesterol + H+ | lysosome | 3.1.1.13 | LIPA or CEL | -
HMR_3555 | cholesterol-ester-9-octa + H2O => cholesterol + elaidate + H+ | lysosome | 3.1.1.13 | LIPA or CEL | -
HMR_3541 | cholesterol-ester-9-tetrade + H2O => (9E)-tetradecenoic acid + cholesterol + H+ | lysosome | 3.1.1.13 | LIPA or CEL | -
HMR_3589 | cholesterol-ester-arach + H2O => arachidonate + cholesterol + H+ | lysosome | 3.1.1.13 | LIPA or CEL | 11230747, 8112342
HMR_3554 | cholesterol-ester-cis-vac + H2O => cholesterol + cis-vaccenic acid + H+ | lysosome | 3.1.1.13 | LIPA or CEL | -
HMR_3588 | cholesterol-ester-dihomo-gamma + H2O => cholesterol + dihomo-gamma-linolenate + H+ | lysosome | 3.1.1.13 | LIPA or CEL | -
HMR_3566 | cholesterol-ester-docosa + H2O => behenic acid + cholesterol + H+ | lysosome | 3.1.1.13 | LIPA or CEL | -
HMR_3559 | cholesterol-ester-eico + H2O => cholesterol + eicosanoate + H+ | lysosome | 3.1.1.13 | LIPA or CEL | -
HMR_3587 | cholesterol-ester-gamma-lin + H2O => cholesterol + gamma-linolenate + H+ | lysosome | 3.1.1.13 | LIPA or CEL | -
HMR_3565 | cholesterol-ester-heneico + H2O => cholesterol + H+ + henicosanoic acid | lysosome | 3.1.1.13 | LIPA or CEL | -
HMR_3548 | cholesterol-ester-hepta + H2O => cholesterol + H+ + margaric acid | lysosome | 3.1.1.13 | LIPA or CEL | -
HMR_3572 | cholesterol-ester-hexacosa + H2O => cerotic acid + cholesterol + H+ | lysosome | 3.1.1.13 | LIPA or CEL | -
HMR_3573 | cholesterol-ester-hexecose + H2O => cholesterol + H+ + ximenic acid | lysosome | 3.1.1.13 | LIPA or CEL | -
HMR_3538 | cholesterol-ester-laur + H2O => cholesterol + H+ + lauric acid | lysosome | 3.1.1.13 | LIPA or CEL | -
HMR_3586 | cholesterol-ester-lin + H2O => cholesterol + H+ + linoleate | lysosome | 3.1.1.13 | LIPA or CEL | 11230747, 8112342
HMR_3574 | cholesterol-ester-linolen + H2O => cholesterol + H+ + linolenate | lysosome | 3.1.1.13 | LIPA or CEL | -
HMR_3540 | cholesterol-ester-myrist + H2O => cholesterol + H+ + myristic acid | lysosome | 3.1.1.13 | LIPA or CEL | -
HMR_3622 | cholesterol-ester plasma pool <=> 0.0001 cholesterol-ester-10,13,16,19-docosa + 0.0001 cholesterol-ester-10,13,16-docosa + 0.0001 cholesterol-ester-10-hepta + 0.0001 cholesterol-ester-11,14,17-eico + 0.0001 cholesterol-ester-11,14-eicosa + 0.0001 cholesterol-ester-11-docose + 0.0001 cholesterol-ester-11-eico + 0.0001 cholesterol-ester-12,15,18,21-tetracosa + 0.0001 cholesterol-ester-13,16,19-doco + 0.0001 cholesterol-ester-13,16-docosa + 0.0001 cholesterol-ester-13-docose + 0.0001 cholesterol-ester-13-eicose + 0.0001 cholesterol-ester-13-octade + 0.0001 cholesterol-ester-15-tetra + 0.0041 cholesterol-ester-4,7,10,13,16,19-doco + 0.0001 cholesterol-ester-4,7,10,13,16-docosa + 0.0071 cholesterol-ester-5,8,11,14,17-eico + 0.0001 cholesterol-ester-5,8,11-eico + 0.0001 cholesterol-ester-5-tetra + 0.0001 cholesterol-ester-6,9,12,15,18,21-tetra + 0.0001 cholesterol-ester-6,9,12,15,18-tetraco + 0.0001 cholesterol-ester-6,9,12,15-octa + 0.0001 cholesterol-ester-6,9-octa + 0.0001 cholesterol-ester-7,10,13,16,19-docosa + 0.0001 cholesterol-ester-7,10,13,16-docosa + 0.0406 cholesterol-ester-7-hexa + 0.0001 cholesterol-ester-7-octade + 0.0001 cholesterol-ester-7-tetrade + 0.0001 cholesterol-ester-8,11,14,17-eico + 0.0001 cholesterol-ester-8,11-eico + 0.0001 cholesterol-ester-9,12,15,18,21-tetra + 0.0001 cholesterol-ester-9,12,15,18-tetraco + 0.0001 cholesterol-ester-9-eicose + 0.0001 cholesterol-ester-9-heptade + 0.0001 cholesterol-ester-9-octa + 0.0001 cholesterol-ester-9-tetrade + 0.0518 cholesterol-ester-arach + 0.0001 cholesterol-ester-cis-vac + 0.005 cholesterol-ester-dihomo-gamma + 0.0001 cholesterol-ester-docosa + 0.0001 cholesterol-ester-eico + 0.0001 cholesterol-ester-gamma-lin + 0.0001 cholesterol-ester-heneico + 0.0001 cholesterol-ester-hepta + 0.0001 cholesterol-ester-hexacosa + 0.0001 cholesterol-ester-hexecose + 0.0001 cholesterol-ester-laur + 0.5254 cholesterol-ester-lin + 0.0061 cholesterol-ester-linolen + 0.0081 cholesterol-ester-myrist + 0.0001 cholesterol-ester-nanode + 0.1958 cholesterol-ester-ol + 0.138 cholesterol-ester-palm + 0.0001 cholesterol-ester-palmn + 0.0001 cholesterol-ester-penta + 0.0132 cholesterol-ester-stea + 0.0001 cholesterol-ester-tetraco + 0.0001 cholesterol-ester-trico + 0.0001 cholesterol-ester-tridec | endoplasmic reticulum | - | - | -
HMR_3730 | cholesterol-ester-10,13,16,19-docosa + H2O => 10,13,16,19-docosatetraenoic acid + cholesterol + H+ | endoplasmic reticulum | 3.1.1.13 | LIPA or CEL | -
Acyl Coenzyme A:Cholesterol O-Acyltransferase | cholesterol + lauroyl-CoA => cholesterol-ester-laur + CoA | endoplasmic reticulum | 2.3.1.26 | SOAT2 or SOAT1 | -
Steryl-Ester Acylhydrolase | cholesterol-ester-laur + H2O => cholesterol + H+ + lauric acid | endoplasmic reticulum | 3.1.1.13 | LIPA or CEL | -
Acyl Coenzyme A:Cholesterol O-Acyltransferase | cholesterol + tridecanoyl-CoA => cholesterol-ester-tridec + CoA | endoplasmic reticulum | 2.3.1.26 | SOAT2 or SOAT1 | -
Steryl-Ester Acylhydrolase | cholesterol-ester-tridec + H2O => cholesterol + H+ + tridecylic acid | endoplasmic reticulum | 3.1.1.13 | LIPA or CEL | -
Acyl Coenzyme A:Cholesterol O-Acyltransferase | cholesterol + myristoyl-CoA => cholesterol-ester-myrist + CoA | endoplasmic reticulum | 2.3.1.26 | SOAT2 or SOAT1 | -
Steryl-Ester Acylhydrolase | cholesterol-ester-myrist + H2O => cholesterol + H+ + myristic acid | endoplasmic reticulum | 3.1.1.13 | LIPA or CEL | -
Acyl Coenzyme A:Cholesterol O-Acyltransferase | (9E)-tetradecenoyl-CoA + cholesterol => cholesterol-ester-9-tetrade + CoA | endoplasmic reticulum | 2.3.1.26 | SOAT2 or SOAT1 | -
Steryl-Ester Acylhydrolase | cholesterol-ester-9-tetrade + H2O => (9E)-tetradecenoic acid + cholesterol + H+ | endoplasmic reticulum | 3.1.1.13 | LIPA or CEL | -
Acyl Coenzyme A:Cholesterol O-Acyltransferase | (7Z)-tetradecenoyl-CoA + cholesterol => cholesterol-ester-7-tetrade + CoA | endoplasmic reticulum | 2.3.1.26 | SOAT2 or SOAT1 | -
Steryl-Ester Acylhydrolase | cholesterol-ester-7-tetrade + H2O => (7Z)-tetradecenoic acid + cholesterol + H+ | endoplasmic reticulum | 3.1.1.13 | LIPA or CEL | -
Acyl Coenzyme A:Cholesterol O-Acyltransferase | 5-tetradecenoyl-CoA + cholesterol => cholesterol-ester-5-tetra + CoA | endoplasmic reticulum | 2.3.1.26 | SOAT2 or SOAT1 | -
Steryl-Ester Acylhydrolase | cholesterol-ester-5-tetra + H2O => cholesterol + H+ + physeteric acid | endoplasmic reticulum | 3.1.1.13 | LIPA or CEL | -
Acyl Coenzyme A:Cholesterol O-Acyltransferase | cholesterol + pentadecanoyl-CoA => cholesterol-ester-penta + CoA | endoplasmic reticulum | 2.3.1.26 | SOAT2 or SOAT1 | -
Steryl-Ester Acylhydrolase | cholesterol-ester-penta + H2O => cholesterol + H+ + pentadecylic acid | endoplasmic reticulum | 3.1.1.13 | LIPA or CEL | -
HMR_3632 | cholesterol + palmitoyl-CoA => cholesterol-ester-palm + CoA | endoplasmic reticulum | 2.3.1.26 | SOAT2 or SOAT1 | 2760547, 7822296, 9242919
HMR_3691 | cholesterol-ester-palm + H2O => cholesterol + H+ + palmitate | endoplasmic reticulum | 3.1.1.13 | LIPA or CEL | 11230747, 8112342
Acyl Coenzyme A:Cholesterol O-Acyltransferase | 7-hexadecenoyl-CoA + cholesterol => cholesterol-ester-7-hexa + CoA | endoplasmic reticulum | 2.3.1.26 | SOAT2 or SOAT1 | -
Steryl-Ester Acylhydrolase | cholesterol-ester-7-hexa + H2O => 7-palmitoleic acid + cholesterol + H+ | endoplasmic reticulum | 3.1.1.13 | LIPA or CEL | -
HMR_3634 | cholesterol + palmitoleoyl-CoA => cholesterol-ester-palmn + CoA | endoplasmic reticulum | 2.3.1.26 | SOAT2 or SOAT1 | 2760547, 7822296, 9242919
HMR_3693 | cholesterol-ester-palmn + H2O => cholesterol + H+ + palmitolate | endoplasmic reticulum | 3.1.1.13 | LIPA or CEL | 11230747, 8112342
Acyl Coenzyme A:Cholesterol O-Acyltransferase | cholesterol + heptadecanoyl-CoA => cholesterol-ester-hepta + CoA | endoplasmic reticulum | 2.3.1.26 | SOAT2 or SOAT1 | -
Steryl-Ester Acylhydrolase | cholesterol-ester-hepta + H2O => cholesterol + H+ + margaric acid | endoplasmic reticulum | 3.1.1.13 | LIPA or CEL | -
Acyl Coenzyme A:Cholesterol O-Acyltransferase | (10Z)-heptadecenoyl-CoA + cholesterol => cholesterol-ester-10-hepta + CoA | endoplasmic reticulum | 2.3.1.26 | SOAT2 or SOAT1 | -
Steryl-Ester Acylhydrolase | cholesterol-ester-10-hepta + H2O => (10Z)-heptadecenoic acid + cholesterol + H+ | endoplasmic reticulum | 3.1.1.13 | LIPA or CEL | -
Acyl Coenzyme A:Cholesterol O-Acyltransferase | 9-heptadecenoyl-CoA + cholesterol => cholesterol-ester-9-heptade + CoA | endoplasmic reticulum | 2.3.1.26 | SOAT2 or SOAT1 | -
Steryl-Ester Acylhydrolase | cholesterol-ester-9-heptade + H2O => 9-heptadecylenic acid + cholesterol + H+ | endoplasmic reticulum | 3.1.1.13 | LIPA or CEL | -
HMR_3638 | cholesterol + stearoyl-CoA => cholesterol-ester-stea + CoA | endoplasmic reticulum | 2.3.1.26 | SOAT2 or SOAT1 | 2760547, 7822296, 9242919
HMR_3697 | cholesterol-ester-stea + H2O => cholesterol + H+ + stearate | endoplasmic reticulum | 3.1.1.13 | LIPA or CEL | 11230747, 8112342
Acyl Coenzyme A:Cholesterol O-Acyltransferase | (13Z)-octadecenoyl-CoA + cholesterol => cholesterol-ester-13-octade + CoA | endoplasmic reticulum | 2.3.1.26 | SOAT2 or SOAT1 | -
Steryl-Ester Acylhydrolase | cholesterol-ester-13-octade + H2O => (13Z)-octadecenoic acid + cholesterol + H+ | endoplasmic reticulum | 3.1.1.13 | LIPA or CEL | -
Acyl Coenzyme A:Cholesterol O-Acyltransferase | cholesterol + cis-vaccenoyl-CoA => cholesterol-ester-cis-vac + CoA | endoplasmic reticulum | 2.3.1.26 | SOAT2 or SOAT1 | -
Steryl-Ester Acylhydrolase | cholesterol-ester-cis-vac + H2O => cholesterol + cis-vaccenic acid + H+ | endoplasmic reticulum | 3.1.1.13 | LIPA or CEL | -
HMR_3641 | cholesterol + oleoyl-CoA => cholesterol-ester-ol + CoA | endoplasmic reticulum | 2.3.1.26 | SOAT2 or SOAT1 | 2760547, 7822296, 9242919
HMR_3700 | cholesterol-ester-ol + H2O => cholesterol + H+ + oleate | endoplasmic reticulum | 3.1.1.13 | LIPA or CEL | 11230747, 8112342
Acyl Coenzyme A:Cholesterol O-Acyltransferase | (9E)-octadecenoyl-CoA + cholesterol => cholesterol-ester-9-octa + CoA | endoplasmic reticulum | 2.3.1.26 | SOAT2 or SOAT1 | -
Steryl-Ester Acylhydrolase | cholesterol-ester-9-octa + H2O => cholesterol + elaidate + H+ | endoplasmic reticulum | 3.1.1.13 | LIPA or CEL | -
HMR_3643 | (7Z)-octadecenoyl-CoA + cholesterol => cholesterol-ester-7-octade + CoA | endoplasmic reticulum | 2.3.1.26 | SOAT2 or SOAT1 | -
HMR_3702 | cholesterol-ester-7-octade + H2O => (7Z)-octadecenoic acid + cholesterol + H+ | endoplasmic reticulum | 3.1.1.13 | LIPA or CEL | -
Acyl Coenzyme A:Cholesterol O-Acyltransferase | (6Z,9Z)-octadecadienoyl-CoA + cholesterol => cholesterol-ester-6,9-octa + CoA | endoplasmic reticulum | 2.3.1.26 | SOAT2 or SOAT1 | -
Steryl-Ester Acylhydrolase | cholesterol-ester-6,9-octa + H2O => (6Z,9Z)-octadecadienoic acid + cholesterol + H+ | endoplasmic reticulum | 3.1.1.13 | LIPA or CEL | -
Acyl Coenzyme A:Cholesterol O-Acyltransferase | cholesterol + nonadecanoyl-CoA => cholesterol-ester-nanode + CoA | endoplasmic reticulum | 2.3.1.26 | SOAT2 or SOAT1 | -
Steryl-Ester Acylhydrolase | cholesterol-ester-nanode + H2O => cholesterol + H+ + nonadecylic acid | endoplasmic reticulum | 3.1.1.13 | LIPA or CEL | -
Acyl Coenzyme A:Cholesterol O-Acyltransferase | cholesterol + eicosanoyl-CoA => cholesterol-ester-eico + CoA | endoplasmic reticulum | 2.3.1.26 | SOAT2 or SOAT1 | -
Steryl-Ester Acylhydrolase | cholesterol-ester-eico + H2O => cholesterol + eicosanoate + H+ | endoplasmic reticulum | 3.1.1.13 | LIPA or CEL | -
Acyl Coenzyme A:Cholesterol O-Acyltransferase | (13Z)-eicosenoyl-CoA + cholesterol => cholesterol-ester-13-eicose + CoA | endoplasmic reticulum | 2.3.1.26 | SOAT2 or SOAT1 | -
Steryl-Ester Acylhydrolase | cholesterol-ester-13-eicose + H2O => (13Z)-eicosenoic acid + cholesterol + H+ | endoplasmic reticulum | 3.1.1.13 | LIPA or CEL | -
Acyl Coenzyme A:Cholesterol O-Acyltransferase | (11Z)-eicosenoyl-CoA + cholesterol => cholesterol-ester-11-eico + CoA | endoplasmic reticulum | 2.3.1.26 | SOAT2 or SOAT1 | -
Steryl-Ester Acylhydrolase | cholesterol-ester-11-eico + H2O => cholesterol + cis-gondoic acid + H+ | endoplasmic reticulum | 3.1.1.13 | LIPA or CEL | -
Acyl Coenzyme A:Cholesterol O-Acyltransferase | 9-eicosenoyl-CoA + cholesterol => cholesterol-ester-9-eicose + CoA | endoplasmic reticulum | 2.3.1.26 | SOAT2 or SOAT1 | -
Steryl-Ester Acylhydrolase | cholesterol-ester-9-eicose + H2O => 9-eicosenoic acid + cholesterol + H+ | endoplasmic reticulum | 3.1.1.13 | LIPA or CEL | -
Acyl Coenzyme A:Cholesterol O-Acyltransferase | (8Z,11Z)-eicosadienoyl-CoA + cholesterol => cholesterol-ester-8,11-eico + CoA | endoplasmic reticulum | 2.3.1.26 | SOAT2 or SOAT1 | -
Steryl-Ester Acylhydrolase | cholesterol-ester-8,11-eico + H2O => 8,11-eicosadienoic acid + cholesterol + H+ | endoplasmic reticulum | 3.1.1.13 | LIPA or CEL | -
Acyl Coenzyme A:Cholesterol O-Acyltransferase | (5Z,8Z,11Z)-eicosatrienoyl-CoA + cholesterol => cholesterol-ester-5,8,11-eico + CoA | endoplasmic reticulum | 2.3.1.26 | SOAT2 or SOAT1 | -
Steryl-Ester Acylhydrolase | cholesterol-ester-5,8,11-eico + H2O => cholesterol + H+ + mead acid | endoplasmic reticulum | 3.1.1.13 | LIPA or CEL | -
Acyl Coenzyme A:Cholesterol O-Acyltransferase | cholesterol + heneicosanoyl-CoA => cholesterol-ester-heneico + CoA | endoplasmic reticulum | 2.3.1.26 | SOAT2 or SOAT1 | -
Steryl-Ester Acylhydrolase | cholesterol-ester-heneico + H2O => cholesterol + H+ + henicosanoic acid | endoplasmic reticulum | 3.1.1.13 | LIPA or CEL | -
Acyl Coenzyme A:Cholesterol O-Acyltransferase | cholesterol + docosanoyl-CoA => cholesterol-ester-docosa + CoA | endoplasmic reticulum | 2.3.1.26 | SOAT2 or SOAT1 | -
Steryl-Ester Acylhydrolase | cholesterol-ester-docosa + H2O => behenic acid + cholesterol + H+ | endoplasmic reticulum | 3.1.1.13 | LIPA or CEL | -
Acyl Coenzyme A:Cholesterol O-Acyltransferase | (13Z)-docosenoyl-CoA + cholesterol => cholesterol-ester-13-docose + CoA | endoplasmic reticulum | 2.3.1.26 | SOAT2 or SOAT1 | -
Steryl-Ester Acylhydrolase | cholesterol-ester-13-docose + H2O => cholesterol + cis-erucic acid + H+ | endoplasmic reticulum | 3.1.1.13 | LIPA or CEL | -
Acyl Coenzyme A:Cholesterol O-Acyltransferase | (11Z)-docosenoyl-CoA + cholesterol => cholesterol-ester-11-docose + CoA | endoplasmic reticulum | 2.3.1.26 | SOAT2 or SOAT1 | -
Steryl-Ester Acylhydrolase | cholesterol-ester-11-docose + H2O => cholesterol + cis-cetoleic acid + H+ | endoplasmic reticulum | 3.1.1.13 | LIPA or CEL | -
Acyl Coenzyme A:Cholesterol O-Acyltransferase | cholesterol + tricosanoyl-CoA => cholesterol-ester-trico + CoA | endoplasmic reticulum | 2.3.1.26 | SOAT2 or SOAT1 | -
Steryl-Ester Acylhydrolase | cholesterol-ester-trico + H2O => cholesterol + H+ + tricosanoic acid | endoplasmic reticulum | 3.1.1.13 | LIPA or CEL | -
Acyl Coenzyme A:Cholesterol O-Acyltransferase | cholesterol + tetracosanoyl-CoA => cholesterol-ester-tetraco + CoA | endoplasmic reticulum | 2.3.1.26 | SOAT2 or SOAT1 | -
Steryl-Ester Acylhydrolase | cholesterol-ester-tetraco + H2O => cholesterol + H+ + lignocerate | endoplasmic reticulum | 3.1.1.13 | LIPA or CEL | -
Acyl Coenzyme A:Cholesterol O-Acyltransferase | (15Z)-tetracosenoyl-CoA + cholesterol => cholesterol-ester-15-tetra + CoA | endoplasmic reticulum | 2.3.1.26 | SOAT2 or SOAT1 | -
Steryl-Ester Acylhydrolase | cholesterol-ester-15-tetra + H2O => cholesterol + H+ + nervonic acid | endoplasmic reticulum | 3.1.1.13 | LIPA or CEL | -
Acyl Coenzyme A:Cholesterol O-Acyltransferase | cholesterol + hexacosanoyl-CoA => cholesterol-ester-hexacosa + CoA | endoplasmic reticulum | 2.3.1.26 | SOAT2 or SOAT1 | -
Steryl-Ester Acylhydrolase | cholesterol-ester-hexacosa + H2O => cerotic acid + cholesterol + H+ | endoplasmic reticulum | 3.1.1.13 | LIPA or CEL | -
Acyl Coenzyme A:Cholesterol O-Acyltransferase | cholesterol + hexacosenoyl-CoA => cholesterol-ester-hexecose + CoA | endoplasmic reticulum | 2.3.1.26 | SOAT2 or SOAT1 | -
Steryl-Ester Acylhydrolase | cholesterol-ester-hexecose + H2O => cholesterol + H+ + ximenic acid | endoplasmic reticulum | 3.1.1.13 | LIPA or CEL | -
HMR_3661 | cholesterol + linolenoyl-CoA => cholesterol-ester-linolen + CoA | endoplasmic reticulum | 2.3.1.26 | SOAT2 or SOAT1 | 2760547, 7822296, 9242919
HMR_3720 | cholesterol-ester-linolen + H2O => cholesterol + H+ + linolenate | endoplasmic reticulum | 3.1.1.13 | LIPA or CEL | 11230747, 8112342
Acyl Coenzyme A:Cholesterol O-Acyltransferase | (6Z,9Z,12Z,15Z)-octadecatetraenoyl-CoA + cholesterol => cholesterol-ester-6,9,12,15-octa + CoA | endoplasmic reticulum | 2.3.1.26 | SOAT2 or SOAT1 | -
Steryl-Ester Acylhydrolase | cholesterol-ester-6,9,12,15-octa + H2O => cholesterol + H+ + stearidonic acid | endoplasmic reticulum | 3.1.1.13 | LIPA or CEL | -
Acyl Coenzyme A:Cholesterol O-Acyltransferase | (8Z,11Z,14Z,17Z)-eicosatetraenoyl-CoA + cholesterol => cholesterol-ester-8,11,14,17-eico + CoA | endoplasmic reticulum | 2.3.1.26 | SOAT2 or SOAT1 | -
Steryl-Ester Acylhydrolase | cholesterol-ester-8,11,14,17-eico + H2O => cholesterol + H+ + omega-3-arachidonic acid | endoplasmic reticulum | 3.1.1.13 | LIPA or CEL | -
Acyl Coenzyme A:Cholesterol O-Acyltransferase | (5Z,8Z,11Z,14Z,17Z)-eicosapentaenoyl-CoA + cholesterol => cholesterol-ester-5,8,11,14,17-eico + CoA | endoplasmic reticulum | 2.3.1.26 | SOAT2 or SOAT1 | -
Steryl-Ester Acylhydrolase | cholesterol-ester-5,8,11,14,17-eico + H2O => cholesterol + EPA + H+ | endoplasmic reticulum | 3.1.1.13 | LIPA or CEL | -
Acyl Coenzyme A:Cholesterol O-Acyltransferase | (7Z,10Z,13Z,16Z,19Z)-docosapentaenoyl-CoA + cholesterol => cholesterol-ester-7,10,13,16,19-docosa + CoA | endoplasmic reticulum | 2.3.1.26 | SOAT2 or SOAT1 | -
Steryl-Ester Acylhydrolase | cholesterol-ester-7,10,13,16,19-docosa + H2O => cholesterol + DPA + H+ | endoplasmic reticulum | 3.1.1.13 | LIPA or CEL | -
Acyl Coenzyme A:Cholesterol O-Acyltransferase | (9Z,12Z,15Z,18Z,21Z)-tetracosapentaenoyl-CoA + cholesterol => cholesterol-ester-9,12,15,18,21-tetra + CoA | endoplasmic reticulum | 2.3.1.26 | SOAT2 or SOAT1 | -
Steryl-Ester Acylhydrolase | cholesterol-ester-9,12,15,18,21-tetra + H2O => (9Z,12Z,15Z,18Z,21Z)-TPA + cholesterol + H+ | endoplasmic reticulum | 3.1.1.13 | LIPA or CEL | -
Acyl Coenzyme A:Cholesterol O-Acyltransferase | (6Z,9Z,12Z,15Z,18Z,21Z)-tetracosahexaenoyl-CoA + cholesterol => cholesterol-ester-6,9,12,15,18,21-tetra + CoA | endoplasmic reticulum | 2.3.1.26 | SOAT2 or SOAT1 | -
Steryl-Ester Acylhydrolase | cholesterol-ester-6,9,12,15,18,21-tetra + H2O => (6Z,9Z,12Z,15Z,18Z,21Z)-THA + cholesterol + H+ | endoplasmic reticulum | 3.1.1.13 | LIPA or CEL | -
Acyl Coenzyme A:Cholesterol O-Acyltransferase | (4Z,7Z,10Z,13Z,16Z,19Z)-docosahexaenoyl-CoA + cholesterol => cholesterol-ester-4,7,10,13,16,19-doco + CoA | endoplasmic reticulum | 2.3.1.26 | SOAT2 or SOAT1 | -
Steryl-Ester Acylhydrolase | cholesterol-ester-4,7,10,13,16,19-doco + H2O => cholesterol + DHA + H+ | endoplasmic reticulum | 3.1.1.13 | LIPA or CEL | -
Acyl Coenzyme A:Cholesterol O-Acyltransferase | (11Z,14Z,17Z)-eicosatrienoyl-CoA + cholesterol => cholesterol-ester-11,14,17-eico + CoA | endoplasmic reticulum | 2.3.1.26 | SOAT2 or SOAT1 | -
Steryl-Ester Acylhydrolase | cholesterol-ester-11,14,17-eico + H2O => (11Z,14Z,17Z)-eicosatrienoic acid + cholesterol + H+ | endoplasmic reticulum | 3.1.1.13 | LIPA or CEL | -
Acyl Coenzyme A:Cholesterol O-Acyltransferase | 13,16,19-docosatrienoyl-CoA + cholesterol => cholesterol-ester-13,16,19-doco + CoA | endoplasmic reticulum | 2.3.1.26 | SOAT2 or SOAT1 | -
Steryl-Ester Acylhydrolase | cholesterol-ester-13,16,19-doco + H2O => 13,16,19-docosatrienoic acid + cholesterol + H+ | endoplasmic reticulum | 3.1.1.13 | LIPA or CEL | -
HMR_3671 | 10,13,16,19-docosatetraenoyl-CoA + cholesterol => cholesterol-ester-10,13,16,19-docosa + CoA | endoplasmic reticulum | 2.3.1.26 | SOAT2 or SOAT1 | -
HMR_3672 | 12,15,18,21-tetracosatetraenoyl-CoA + cholesterol => cholesterol-ester-12,15,18,21-tetracosa + CoA | endoplasmic reticulum | 2.3.1.26 | SOAT2 or SOAT1 | -
HMR_3731 | cholesterol-ester-12,15,18,21-tetracosa + H2O => 12,15,18,21-tetracosatetraenoic acid + cholesterol + H+ | endoplasmic reticulum | 3.1.1.13 | LIPA or CEL | -
HMR_3673 | cholesterol + linoleoyl-CoA => cholesterol-ester-lin + CoA | endoplasmic reticulum | 2.3.1.26 | SOAT2 or SOAT1 | 2760547, 7822296, 9242919
HMR_3732 | cholesterol-ester-lin + H2O => cholesterol + H+ + linoleate | endoplasmic reticulum | 3.1.1.13 | LIPA or CEL | 11230747, 8112342
HMR_3674 | cholesterol + gamma-linolenoyl-CoA => cholesterol-ester-gamma-lin + CoA | endoplasmic reticulum | 2.3.1.26 | SOAT2 or SOAT1 | 2760547, 7822296, 9242919
HMR_3733 | cholesterol-ester-gamma-lin + H2O => cholesterol + gamma-linolenate + H+ | endoplasmic reticulum | 3.1.1.13 | LIPA or CEL | 11230747, 8112342
Acyl Coenzyme A:Cholesterol O-Acyltransferase | cholesterol + dihomo-gamma-linolenoyl-CoA => cholesterol-ester-dihomo-gamma + CoA | endoplasmic reticulum | 2.3.1.26 | SOAT2 or SOAT1 | -
Steryl-Ester Acylhydrolase | cholesterol-ester-dihomo-gamma + H2O => cholesterol + dihomo-gamma-linolenate + H+ | endoplasmic reticulum | 3.1.1.13 | LIPA or CEL | -
HMR_3676 | arachidonyl-CoA + cholesterol => cholesterol-ester-arach + CoA | endoplasmic reticulum | 2.3.1.26 | SOAT2 or SOAT1 | 2760547, 7822296, 9242919
HMR_3735 | cholesterol-ester-arach + H2O => arachidonate + cholesterol + H+ | endoplasmic reticulum | 3.1.1.13 | LIPA or CEL | 11230747, 8112342
Acyl Coenzyme A:Cholesterol O-Acyltransferase | (7Z,10Z,13Z,16Z)-docosatetraenoyl-CoA + cholesterol => cholesterol-ester-7,10,13,16-docosa + CoA | endoplasmic reticulum | 2.3.1.26 | SOAT2 or SOAT1 | -
Steryl-Ester Acylhydrolase | cholesterol-ester-7,10,13,16-docosa + H2O => adrenic acid + cholesterol + H+ | endoplasmic reticulum | 3.1.1.13 | LIPA or CEL | -
Acyl Coenzyme A:Cholesterol O-Acyltransferase | (9Z,12Z,15Z,18Z)-tetracosatetraenoyl-CoA + cholesterol => cholesterol-ester-9,12,15,18-tetraco + CoA | endoplasmic reticulum | 2.3.1.26 | SOAT2 or SOAT1 | -
Steryl-Ester Acylhydrolase | cholesterol-ester-9,12,15,18-tetraco + H2O => (9Z,12Z,15Z,18Z)-TTA + cholesterol + H+ | endoplasmic reticulum | 3.1.1.13 | LIPA or CEL | -
Acyl Coenzyme A:Cholesterol O-Acyltransferase | (6Z,9Z,12Z,15Z,18Z)-tetracosapentaenoyl-CoA + cholesterol => cholesterol-ester-6,9,12,15,18-tetraco + CoA | endoplasmic reticulum | 2.3.1.26 | SOAT2 or SOAT1 | -
Steryl-Ester Acylhydrolase | cholesterol-ester-6,9,12,15,18-tetraco + H2O => (6Z,9Z,12Z,15Z,18Z)-TPA + cholesterol + H+ | endoplasmic reticulum | 3.1.1.13 | LIPA or CEL | -
Acyl Coenzyme A:Cholesterol O-Acyltransferase | (4Z,7Z,10Z,13Z,16Z)-docosapentaenoyl-CoA + cholesterol => cholesterol-ester-4,7,10,13,16-docosa + CoA | endoplasmic reticulum | 2.3.1.26 | SOAT2 or SOAT1 | -
Steryl-Ester Acylhydrolase | cholesterol-ester-4,7,10,13,16-docosa + H2O => (4Z,7Z,10Z,13Z,16Z)-DPA + cholesterol + H+ | endoplasmic reticulum | 3.1.1.13 | LIPA or CEL | -
Acyl Coenzyme A:Cholesterol O-Acyltransferase | (11Z,14Z)-eicosadienoyl-CoA + cholesterol => cholesterol-ester-11,14-eicosa + CoA | endoplasmic reticulum | 2.3.1.26 | SOAT2 or SOAT1 | -
Steryl-Ester Acylhydrolase | cholesterol-ester-11,14-eicosa + H2O => (11Z,14Z)-eicosadienoic acid + cholesterol + H+ | endoplasmic reticulum | 3.1.1.13 | LIPA or CEL | -
Acyl Coenzyme A:Cholesterol O-Acyltransferase | (13Z,16Z)-docosadienoyl-CoA + cholesterol => cholesterol-ester-13,16-docosa + CoA | endoplasmic reticulum | 2.3.1.26 | SOAT2 or SOAT1 | -
Steryl-Ester Acylhydrolase | cholesterol-ester-13,16-docosa + H2O => (13Z,16Z)-docosadienoic acid + cholesterol + H+ | endoplasmic reticulum | 3.1.1.13 | LIPA or CEL | -
HMR_3683 | 10,13,16-docosatrienoyl-CoA + cholesterol => cholesterol-ester-10,13,16-docosa + CoA | endoplasmic reticulum | 2.3.1.26 | SOAT2 or SOAT1 | -
HMR_3742 | cholesterol-ester-10,13,16-docosa + H2O => 10,13,16-docosatriynoic acid + cholesterol + H+ | endoplasmic reticulum | 3.1.1.13 | LIPA or CEL | -
HMR_3539 | cholesterol-ester-tridec + H2O => cholesterol + H+ + tridecylic acid | lysosome | 3.1.1.13 | LIPA or CEL | -
HMR_3544 | cholesterol-ester-penta + H2O => cholesterol + H+ + pentadecylic acid | lysosome | 3.1.1.13 | LIPA or CEL | -
HMR_3545 | cholesterol-ester-palm + H2O => cholesterol + H+ + palmitate | lysosome | 3.1.1.13 | LIPA or CEL | 11230747, 8112342
HMR_3547 | cholesterol-ester-palmn + H2O => cholesterol + H+ + palmitolate | lysosome | 3.1.1.13 | LIPA or CEL | -
HMR_3551 | cholesterol-ester-stea + H2O => cholesterol + H+ + stearate | lysosome | 3.1.1.13 | LIPA or CEL | 11230747, 8112342
HMR_3552 | cholesterol-ester-ol + H2O => cholesterol + H+ + oleate | lysosome | 3.1.1.13 | LIPA or CEL | 11230747, 8112342
HMR_3558 | cholesterol-ester-nanode + H2O => cholesterol + H+ + nonadecylic acid | lysosome | 3.1.1.13 | LIPA or CEL | -
HMR_3569 | cholesterol-ester-trico + H2O => cholesterol + H+ + tricosanoic acid | lysosome | 3.1.1.13 | LIPA or CEL | -
HMR_3570 | cholesterol-ester-tetraco + H2O => cholesterol + H+ + lignocerate | lysosome | 3.1.1.13 | LIPA or CEL | -